One subsystem of EMBL GEMs Ornithobacterium rhinotracheale DSM 15997, a genome-scale metabolic model of Ornithobacterium rhinotracheale DSM 15997: 17 reactions and 21 genes.
The model file names no subsystems; reactions are grouped by the subsystem or pathway that their identifiers have in BiGG, VMH, KEGG or MetaCyc, so a group may be only a fragment of its pathway.

- Ethanol + NADP+ ⇌ Acetaldehyde + H+ + NADPH in the cytosol. Alcohol dehydrogenase (ethanol, NADP) (EC 1.1.1.1, 1.1.1.184, 1.1.1.2), no gene assigned.
- D-Glycerate 2-phosphate ⇌ H2O + Phosphoenolpyruvate in the cytosol. Enolase (EC 4.2.1.11), encoded by eno [WP_014790274_1].
- ADP + H+ + Phosphoenolpyruvate → ATP + Pyruvate in the cytosol. Pyruvate kinase (EC 2.7.1.40), encoded by pyk [WP_014791017_1] or fabF [WP_014791020_1].
- D-Glucose 1-phosphate + H2O → D-Glucose + Phosphate in the periplasm. Glucose-1-phosphatase (EC 3.1.3.10), encoded by ORNRH_RS11350 [WP_014791982_1].
- NAD+ + Dihydrolipolprotein → H+ + NADH + Lipoylprotein in the cytosol. Glycine-cleavage complex (EC 1.8.1.4), encoded by WP_014790021.1 or lpdA [WP_014790342_1].
- ATP + D-Glucose → ADP + D-Glucose 6-phosphate + H+ in the cytosol. Hexokinase (D-glucose:ATP) (EC 2.7.1.2), encoded by ORNRH_RS00470 [WP_014789954_1].
- D-Glucose 6-phosphate ⇌ D-Fructose 6-phosphate in the cytosol. Glucose-6-phosphate isomerase (EC 5.3.1.9), encoded by pgi [WP_014790881_1].
- ATP + D-Fructose 6-phosphate → ADP + D-Fructose 1,6-bisphosphate + H+ in the cytosol. Phosphofructokinase (EC 2.7.1.11), encoded by pfkA [WP_014790045_1].
- D-Fructose 1,6-bisphosphate ⇌ Dihydroxyacetone phosphate + Glyceraldehyde 3-phosphate in the cytosol. Fructose-bisphosphate aldolase (EC 4.1.2.13), encoded by fbaA [WP_014790916_1].
- Dihydroxyacetone phosphate ⇌ Glyceraldehyde 3-phosphate in the cytosol. Triose-phosphate isomerase (EC 5.3.1.1), encoded by ORNRH_RS05235 [WP_014790867_1] or tpiA [WP_014791217_1].
- Glyceraldehyde 3-phosphate + NAD+ + Phosphate ⇌ 3-Phospho-D-glyceroyl phosphate + H+ + NADH in the cytosol. Glyceraldehyde-3-phosphate dehydrogenase (EC 1.2.1.59), encoded by gap [WP_014790044_1].
- 3-Phospho-D-glycerate + ATP ⇌ 3-Phospho-D-glyceroyl phosphate + ADP in the cytosol. Phosphoglycerate kinase (EC 2.7.2.3), encoded by ORNRH_RS05235 [WP_014790867_1].
- D-Fructose 1,6-bisphosphate + H2O → D-Fructose 6-phosphate + Phosphate in the cytosol. Fructose-bisphosphatase (EC 3.1.3.11), encoded by fbp [WP_014790552_1].
- D-Glycerate 2-phosphate ⇌ 3-Phospho-D-glycerate in the cytosol. Phosphoglycerate mutase (EC 5.4.2.12), encoded by ORNRH_RS01690 [WP_014790185_1] or ORNRH_RS06365 [WP_014791062_1] or ORNRH_RS07010 [WP_014791187_1] or gpmI [WP_014791537_1].
- Glycogen + Phosphate → D-Glucose 1-phosphate in the cytosol. Glycogen phosphorylase, encoded by glgP [WP_014791350_1].
- ATP + D-Glucose 1-phosphate + H+ → ADPglucose + Diphosphate in the cytosol. Glucose-1-phosphate adenylyltransferase (EC 2.7.7.27), encoded by ORNRH_RS11350 [WP_014791982_1].
- ADPglucose → ADP + Glycogen + H+ in the cytosol. Glycogen synthase (ADPGlc) (EC 2.4.1.21), encoded by bshA [WP_014790152_1] or ORNRH_RS11355 [WP_014791983_1].

Subsystem: Glycolysis / Gluconeogenesis